Organism: Histidinibacterium aquaticum. Proteins placed by automatic annotation (unreviewed entries).

Sub-pathway: L-glutamate from L-proline
Step 2 of 2: L-glutamate gamma-semialdehyde dehydrogenase (EC 1.2.1.88); proline dehydrogenase (EC 1.5.5.2). Genes: putA (F3S47_03715, A0A5J5GSL5)
  L-glutamate 5-semialdehyde + NAD(+) + H2O = L-glutamate + NADH + 2 H(+) [RHEA:30235]
  L-proline + a quinone = (S)-1-pyrroline-5-carboxylate + a quinol + H(+) [RHEA:23784]

Pathway: L-proline degradation into L-glutamate (amino-acid degradation) in Histidinibacterium aquaticum.
